Organism: Manihot esculenta
Source: MapMan bin assignment (MapMan store resource 540)

Somatic DNA topoisomerase VI complex (2):
- LOC110621864 (DNA topoisomerase 6 subunit A)
- LOC110600627 (DNA topoisomerase 6 subunit B)

MapMan bin: Cell division > endoreduplication
Identifier: 13.9
Parent bin: Cell division
Child terms with annotated genes: Cell division > endoreduplication > somatic DNA topoisomerase VI complex (2)
